Organism: Eucalyptus grandis
Source: MapMan bin assignment (MapMan 3, Phytozome 201)

Genes assigned to this bin (1):
- 3(e)-hexenal

MapMan bin: lipid metabolism
Identifier: 11.1030
Parent bin: lipid metabolism
